L-valine biosynthesis in Alicycliphilus denitrificans K601

Class: Amino-acid biosynthesis. Proteins placed by automatic annotation (unreviewed entries).

Sub-pathway: L-valine from pyruvate
Step 1 of 4: acetolactate synthase (EC 2.2.1.6). Genes: Alide2_3130 (F4G7E2), Alide2_3131 (F4G7E3)
  2 pyruvate + H(+) = (2S)-2-acetolactate + CO2 [RHEA:25249]
Step 2 of 4: ketol-acid reductoisomerase (NADP(+)) (EC 1.1.1.86); ketol-acid reductoisomerase [NAD(P)(+)] (EC 1.1.1.383). Genes: ilvC (Alide2_3129, F4G7E1)
  (2R)-2,3-dihydroxy-3-methylbutanoate + NADP(+) = (2S)-2-acetolactate + NADPH + H(+) [RHEA:22068]
  (2R,3R)-2,3-dihydroxy-3-methylpentanoate + NADP(+) = (S)-2-ethyl-2-hydroxy-3-oxobutanoate + NADPH + H(+) [RHEA:13493]
Step 3 of 4: dihydroxy-acid dehydratase (EC 4.2.1.9). Genes: ilvD (Alide2_1106, F4GB21), ilvD (Alide2_1107, F4GB22)
  (2R,3R)-2,3-dihydroxy-3-methylpentanoate = (S)-3-methyl-2-oxopentanoate + H2O [RHEA:27694]
  (2R)-2,3-dihydroxy-3-methylbutanoate = 3-methyl-2-oxobutanoate + H2O [RHEA:24809]
Step 4 of 4: branched-chain-amino-acid transaminase (EC 2.6.1.42). Genes: ilvE (Alide2_0244, F4GEF9)
  L-isoleucine + 2-oxoglutarate = (S)-3-methyl-2-oxopentanoate + L-glutamate [RHEA:24801]
  L-valine + 2-oxoglutarate = 3-methyl-2-oxobutanoate + L-glutamate [RHEA:24813]
  L-leucine + 2-oxoglutarate = 4-methyl-2-oxopentanoate + L-glutamate [RHEA:18321]
